Chorismate biosynthesis in Streptomyces montanus

Class: Metabolic intermediate biosynthesis. Proteins placed by automatic annotation (unreviewed entries).

Sub-pathway: chorismate from D-erythrose 4-phosphate and phosphoenolpyruvate
Step 1 of 7: 3-deoxy-7-phosphoheptulonate synthase (EC 2.5.1.54). Genes: FE633_36960 (A0A5R9FC82), FE633_23575 (A0A5R9FKH1), FE633_04940 (A0A5R9FXD9), FE633_01515 (A0A5R9G2I5)
  D-erythrose 4-phosphate + phosphoenolpyruvate + H2O = 7-phospho-2-dehydro-3-deoxy-D-arabino-heptonate + phosphate [RHEA:14717]
Step 2 of 7: 3-dehydroquinate synthase (EC 4.2.3.4). Genes: aroB (FE633_26930, A0A5R9FQS1)
  7-phospho-2-dehydro-3-deoxy-D-arabino-heptonate = 3-dehydroquinate + phosphate [RHEA:21968]
Step 3 of 7: 3-dehydroquinate dehydratase (EC 4.2.1.10). Genes: aroQ (FE633_30530, A0A5R9FSF5), aroQ (FE633_20760, A0A5R9FVJ2)
  3-dehydroquinate = 3-dehydroshikimate + H2O [RHEA:21096]
Step 4 of 7: shikimate dehydrogenase (NADP(+)) (EC 1.1.1.25); quinate/shikimate dehydrogenase [NAD(P)(+)] (EC 1.1.1.282); quinate/shikimate dehydrogenase (NAD(+)) (EC 1.1.1.24). Genes: aroE (FE633_20825, A0A5R9FYH9)
  shikimate + NADP(+) = 3-dehydroshikimate + NADPH + H(+) [RHEA:17737]
  shikimate + NAD(+) = 3-dehydroshikimate + NADH + H(+) [RHEA:17741]
  L-quinate + NAD(+) = 3-dehydroquinate + NADH + H(+) [RHEA:22364]
Step 5 of 7: shikimate kinase (EC 2.7.1.71). Genes: aroK (FE633_26935, A0A5R9FRR2), aroK (FE633_23535, A0A5R9FTF3)
  shikimate + ATP = 3-phosphoshikimate + ADP + H(+) [RHEA:13121]
Step 6 of 7: 3-phosphoshikimate 1-carboxyvinyltransferase (EC 2.5.1.19). Genes: aroA (FE633_31960, A0A5R9FGI3), aroA (FE633_23605, A0A5R9FNU4)
  3-phosphoshikimate + phosphoenolpyruvate = 5-O-(1-carboxyvinyl)-3-phosphoshikimate + phosphate [RHEA:21256]
Step 7 of 7: chorismate synthase (EC 4.2.3.5). Genes: aroC (FE633_23610, A0A5R9FIX4), aroC (FE633_26940, A0A5R9FUK3)
  5-O-(1-carboxyvinyl)-3-phosphoshikimate = chorismate + phosphate [RHEA:21020]
